Organism: Ramlibacter tataouinensis TTB310, genome GCF_000215705.1 (Betaproteobacteria); 7 of 16 orthologous groups of one pathway present.

- RpoA, DNA-directed RNA polymerase, alpha subunit/40 kD subunit (COG0202): RTA_RS18460 (WP_013902950.1, 329 aa)
- RpoB, DNA-directed RNA polymerase, beta subunit/140 kD subunit (COG0085): RTA_RS18255 (WP_013902915.1, 1370 aa)
- RpoC, DNA-directed RNA polymerase, beta' subunit/160 kD subunit (COG0086): RTA_RS18250 (WP_013902914.1, 1408 aa)
- RpoD, DNA-directed RNA polymerase, sigma subunit (sigma70/sigma32) (COG0568): RTA_RS12490 (WP_013901770.1, 305 aa), RTA_RS12650 (WP_013901801.1, 792 aa), RTA_RS17200 (WP_013902707.1, 310 aa)
- RpoE, DNA-directed RNA polymerase specialized sigma subunit, sigma24 family (COG1595): RTA_RS03115 (WP_013899921.1, 291 aa), RTA_RS05440 (WP_041675077.1, 200 aa), RTA_RS11765 (WP_013901627.1, 188 aa), RTA_RS14580 (WP_041675618.1, 211 aa)
- RpoN, DNA-directed RNA polymerase specialized sigma subunit, sigma54 homolog (COG1508): RTA_RS01400 (WP_013899581.1, 521 aa), RTA_RS05235 (WP_041676130.1, 460 aa)
- RpoZ, DNA-directed RNA polymerase, subunit K/omega (COG1758): RTA_RS16855 (WP_013902641.1, 67 aa)
Not found in this genome: RpoE (COG3343), RpoEps (COG5503), RpoF (COG1460), FliA (COG1191), RPB5 (COG2012), RPB7 (COG1095), RPB9 (COG1594), RPB11 (COG1761), RPC10 (COG1996)

Pathway or system: RNA polymerase.
